Organism: Olea europaea
Source: MapMan bin assignment (PLAZA 5.0)

Transporter (1):
Oeu004813.1

MapMan bin: Phytohormone action > salicylic acid > transport
Identifier: 11.8.4
Parent bin: Phytohormone action > salicylic acid
Child terms with annotated genes: Phytohormone action > salicylic acid > transport > salicylic acid transporter (EDS5) (1)
